UMP biosynthesis via de novo pathway in Eikenella corrodens CC92I

Class: Pyrimidine metabolism. Proteins placed by automatic annotation (unreviewed entries).

Sub-pathway: (S)-dihydroorotate from bicarbonate
Step 1 of 3: carbamoyl-phosphate synthase (glutamine-hydrolyzing) (EC 6.3.5.5); glutaminase (EC 3.5.1.2). Genes: carA (HMPREF1177_01060, V7IG49)
  hydrogencarbonate + L-glutamine + 2 ATP + H2O = carbamoyl phosphate + L-glutamate + 2 ADP + phosphate + 2 H(+) [RHEA:18633]
  L-glutamine + H2O = L-glutamate + NH4(+) [RHEA:15889]
Step 1 of 3: carbamoyl-phosphate synthase (glutamine-hydrolyzing) (EC 6.3.5.5); carbamoyl-phosphate synthase (ammonia) (EC 6.3.4.16). Genes: carB (HMPREF1177_01654, V7ICQ3)
  hydrogencarbonate + L-glutamine + 2 ATP + H2O = carbamoyl phosphate + L-glutamate + 2 ADP + phosphate + 2 H(+) [RHEA:18633]
  hydrogencarbonate + NH4(+) + 2 ATP = carbamoyl phosphate + 2 ADP + phosphate + 2 H(+) [RHEA:18029]
Step 2 of 3: aspartate carbamoyltransferase (EC 2.1.3.2). Genes: pyrB (HMPREF1177_01586, V7IAF0)
  carbamoyl phosphate + L-aspartate = N-carbamoyl-L-aspartate + phosphate + H(+) [RHEA:20013]
Step 3 of 3: dihydroorotase (EC 3.5.2.3). Genes: pyrC (HMPREF1177_00088, V7IGN8)
  (S)-dihydroorotate + H2O = N-carbamoyl-L-aspartate + H(+) [RHEA:24296]

Sub-pathway: UMP from orotate
Step 1 of 2: orotate phosphoribosyltransferase (EC 2.4.2.10). Genes: pyrE (HMPREF1177_01424, V7ID37)
  orotidine 5'-phosphate + diphosphate = orotate + 5-phospho-alpha-D-ribose 1-diphosphate [RHEA:10380]
Step 2 of 2: orotidine-5'-phosphate decarboxylase (EC 4.1.1.23). Genes: pyrF (HMPREF1177_01113, V7IGA3)
  orotidine 5'-phosphate + H(+) = UMP + CO2 [RHEA:11596]

Not placed at a step:
Member: dihydroorotate oxidase (fumarate) (EC 1.3.98.1). Genes: pyrD (HMPREF1177_01281, V7IB67)
  (S)-dihydroorotate + fumarate = orotate + succinate [RHEA:30059]
  (S)-dihydroorotate + A = orotate + AH2 [RHEA:18073]
